Vesicle trafficking > post-Golgi trafficking > clathrin coated vesicle (CCV) machinery > AP-1 trans-Golgi network cargo adaptor complex > large subunit beta (AP1/2B)
Fragaria vesca, MapMan bin assignment (PLAZA 5.0)

Identifier: 22.3.1.2.2
Parent bin: Vesicle trafficking > post-Golgi trafficking > clathrin coated vesicle (CCV) machinery > AP-1 trans-Golgi network cargo adaptor complex

Genes assigned to this bin (1):
- FvH4_5g02830
